Organism: Legionella tucsonensis. Proteins placed by automatic annotation (unreviewed entries).

Sub-pathway: lipid IV(A) from (3R)-3-hydroxytetradecanoyl-[acyl-carrier-protein] and UDP-N-acetyl-alpha-D-glucosamine
Step 1 of 6: acyl-[acyl-carrier-protein]--UDP-N-acetylglucosamine O-acyltransferase (EC 2.3.1.129). Genes: lpxA_2 (Ltuc_2828, A0A0W0ZNS2), lpxA_1 (Ltuc_2232, A0A0W0ZZ59)
  a (3R)-hydroxyacyl-[ACP] + UDP-N-acetyl-alpha-D-glucosamine = a UDP-3-O-[(3R)-3-hydroxyacyl]-N-acetyl-alpha-D-glucosamine + holo-[ACP] [RHEA:67812]
Step 2 of 6: UDP-3-O-acyl-N-acetylglucosamine deacetylase (EC 3.5.1.108). Genes: lpxC (Ltuc_2295, A0A0W1A009)
  a UDP-3-O-[(3R)-3-hydroxyacyl]-N-acetyl-alpha-D-glucosamine + H2O = a UDP-3-O-[(3R)-3-hydroxyacyl]-alpha-D-glucosamine + acetate [RHEA:67816]
Step 4 of 6: UDP-2,3-diacylglucosamine diphosphatase (EC 3.6.1.54). Genes: lpxH (Ltuc_1205, A0A0W0ZWA8)
  UDP-2-N,3-O-bis[(3R)-3-hydroxytetradecanoyl]-alpha-D-glucosamine + H2O = 2-N,3-O-bis[(3R)-3-hydroxytetradecanoyl]-alpha-D-glucosaminyl 1-phosphate + UMP + 2 H(+) [RHEA:25213]
Step 6 of 6: tetraacyldisaccharide 4'-kinase (EC 2.7.1.130). Genes: lpxK_2 (Ltuc_1496, A0A0W0ZWW3)
  a lipid A disaccharide + ATP = a lipid IVA + ADP + H(+) [RHEA:67840]

Pathway: lipid IV(A) biosynthesis (glycolipid biosynthesis) in Legionella tucsonensis.
